nitric oxide biosynthesis II (mammals)

Organism: Capsicum annuum
Source: CannuumCyc enzyme list, placed on PMN pathways by enzyme name (computationally predicted pathway/genome database)

Identifier: PWY-4983
Synonyms: L-citrulline-NO cycle; L-citrulline-nitric oxide cycle
Pathway class: L-arginine Degradation; Nitric Oxide Biosynthesis; L-arginine Biosynthesis
Evidence in the reference record: computational

Summary (from the reference record of this pathway):
General background: The metabolism of L-arginine comprises various pathways that overlap and interconnect with each other such as the arginine biosynthesis II (acetyl cycle), urea cycle and the citrulline-nitric oxide cycle (this pathway). Nitric oxide (NO), the main product of this cycle, has been established for some time as a unique type of biological messenger in animal cells [PMID 17513437]. Moreover, also plants have been shown to produce NO in a variety of biochemical and chemical processes. NO has been reported to play an important role in signal transduction pathways and is included in such vital physiological responses as modulation of hormonal, wounding and defense responses, and regulation of cell death [PMID 11286923] [PMID 15231269]. About the pathway: The biosynthesis of NO in both plants and animals is primarily catalyzed by nitric oxide synthase (NOS). The debate whether or not NOS exists and operates in plants is ongoing. However, a nitric oxide synthase (AtNOS1) producing NO while converting L-arginine to citrulline has been identified and partially characterized in Arabidopsis thaliana [PMID 14526079]. Nevertheless, the controversies about the enzyme [PMID 17030145] demands further investigation to shed light on biosynthesis and regulation of NO production in plants. Argininosuccinate synthetase (ASS, EC 6.3.4.5) catalyses the condensation of citrulline and aspartate to form argininosuccinate, the immediate precursor of arginine. This enzyme has not yet been identified in Arabidopsis thaliana but the presence of argininosuccinate in Arabidopsis substantiates the existence of the reaction. The final step, the reversible conversion of argininosuccinate to arginate and fumarate catalyzed by the argininosuccinate lyase has been demonstrated in Arabidopsis; the enzyme was partially purified and characterized from Arabidopsis leaves [PMID 17651442]. This enzyme, together with argininosuccinate synthetase is also constituent of the arginine biosynthesis and the urea cycle indicating the complex regulation of these pathways in plants.

Reactions in order:
1. 2 L-arginine + 3 NADPH + H+ + 4 dioxygen => 2 L-citrulline + 2 nitric oxide + 3 NADP+ + 4 H2O (EC 1.14.13.39; NITRIC-OXIDE-SYNTHASE-RXN)
   enzyme: nitric oxide synthase, encoded by CA01g11600, CA03g15680, CA03g15700, CA05g05630, CA05g05640
   follows step 3
2. L-aspartate + L-citrulline + ATP => H+ + L-arginino-succinate + diphosphate + AMP (EC 6.3.4.5; ARGSUCCINSYN-RXN)
   enzyme: argininosuccinate synthase, encoded by CA00g71380
3. L-arginino-succinate => L-arginine + fumarate (EC 4.3.2.1; ARGSUCCINLYA-RXN)
   enzyme: argininosuccinate lyase, encoded by CA04g16200, CA04g16210

Genes (8): CA01g11600, CA03g15680, CA03g15700, CA05g05630, CA05g05640, CA00g71380, CA04g16200, CA04g16210
